4-amino-2-methyl-5-diphosphomethylpyrimidine biosynthesis I

Organism: Oryza sativa japonica
Source: OryzaCyc PMN 17 (computationally predicted pathway/genome database)

Identifier: PWY-6890
Pathway class: 4-amino-2-methyl-5-diphosphomethylpyrimidine biosynthesis
Part of: superpathway of thiamine pyrophosphate biosynthesis III (eukaryotes)
Linked pathways: 5-amino-1-(5-phospho-β-D-ribosyl)imidazole -> 5-Aminoimidazole Ribonucleotide Biosynthesis
References: PMID 15326535, 18953358, 20886485, 14973012

Summary:
Supporting evidence for this pathway in Oryza sativa Japonica Group: This pathway is on the list of Common Viridiplantae Pathways (CVP) generated for the COMET project, which includes pathways that are thought to be present in all or most Viridiplantae species including algae. All UPP pathways are automatically imported into databases regardless of Pathologic predictions. Summary from MetaCyc: General Background Thiamin diphosphate, also known as vitamin B1, is known to play a fundamental role in energy metabolism. It is an essential cofactor for a variety of enzymes such as transketolase, pyruvate dehydrogenase, pyruvate decarboxylase, and α-ketoglutarate dehydrogenase [PMID 15326535]. Its discovery followed from the original early research on the anti-beriberi factor found in rice bran. Beriberi, a neurological disease, was particularly prevalent in Asia, where the refining of rice resulted in the removal of the thiamin-containing husk. Thiamine is synthesized de novo by microorganisms, plants and some lower eukaryotes (e.g. Plasmodium), but not by higher eukaryotes, which must obtain it through their diet. Thiamin biosynthesis is composed of the separate formation of the pyrimidine and thiazole moieties, which are subsequently coupled to form thiamine phosphate (see for example thiamine diphosphate biosynthesis II (Bacillus)). About This Pathway This pathway describes the synthesis of the pyrimidine moiety of thiamine. Starting with 5-amino-1-(5-phospho-β-D-ribosyl)imidazole, an intermdiate in purine biosynthesis, two enzymatic steps, catalyzed by ThiC and ThiD, produce 4-amino-2-methyl-5-(diphosphooxymethyl)pyrimidine. The first reaction is one of the most complicated rearrangement reactions known. The ThiC enzyme belongs to the radical SAM family, all members of which utilize S-adenosyl-L-methionine (SAM) to generate an 5'-deoxyadenosyl radical that in turn serves as an oxidant for a wide variety of enzymatic reactions [PMID 18953358]. The first stage of catalysis is the reduction of SAM to produce L-methionine and a 5-deoxyadenosyl radical, which is generated at the active site. The radical reacts directly with the substrate to catalyze a complex rearrangement reaction that includes two iterative hydrogen atom abstractions (which necessitates the regeneration of the radical following the first abstraction). C1' and C3' of the substrate, which are not inorporated into the product, are converted to formate and carbon monoxide, respectively [PMID 20886485]. The second enzyme, ThiD, is a simple kinase. It is a bifunctional enzyme, and can also phosphorylate 4-amino-2-methyl-5-pyrimidinemethanol, as a part of a thiamin salvage pathway (see thiamine salvage II) [PMID 14973012].

Reaction steps:
1. S-adenosyl-L-methionine + 5-amino-1-(5-phospho-β-D-ribosyl)imidazole => 4-amino-2-methyl-5-(phosphooxymethyl)pyrimidine + 5'-deoxyadenosine + L-methionine + formate + carbon monoxide + 3 H+ (EC 4.1.99.17; PYRIMSYN1-RXN)
   enzyme: phosphomethylpyrimidine synthase, encoded by Os03g0679700
2. 4-amino-2-methyl-5-(phosphooxymethyl)pyrimidine + ATP => 4-amino-2-methyl-5-(diphosphooxymethyl)pyrimidine + ADP (EC 2.7.4.7; PYRIMSYN3-RXN)
   no enzyme is linked to this step in the database

Genes (1): Os03g0679700
